Organism: Cuculus canorus. Proteins placed by automatic annotation (unreviewed entries).

Other members. Genes: N303_08753 (A0A091FPB5), N303_00391 (A0A091G0I6)

Pathway: phosphatidylethanolamine biosynthesis (phospholipid metabolism) in Cuculus canorus.
